aromatic L-amino acid decarboxylase deficiency pathway
Sus scrofa, Rat Genome Database Pathway Ontology annotations

An autosomal recessive condition resulting from alterations in neurotransmitter metabolism and due to defects in the AADC gene.

Identifier: PW:0002324
Synonyms: aromatic amino acid decarboxylase deficiency pathway
Parent terms: is a inborn error of amino acid metabolism pathway
Evidence codes: ISO sequence orthology

Genes annotated directly: ISO from SMPDB (4):
DBH, DDC, PNMT, TH
